Cell wall > cell wall proteins > hydroxyproline-rich glycoproteins > extensins (EXTs) > glycosylation > EXT serine O-alpha-galactosyltransferase
Ostreococcus lucimarinus, MapMan bin assignment (Mercator4 X4, Ensembl Plants 39)

Identifier: 21.4.1.3.1.1
Parent bin: Cell wall > cell wall proteins > hydroxyproline-rich glycoproteins > extensins (EXTs) > glycosylation

Genes assigned to this bin (2):
- OSTLU_28999 (predicted protein)
- OSTLU_87002 (hypothetical protein)
